Organism: Rhodothermus profundi. Proteins placed by automatic annotation (unreviewed entries).

Member: glucose-6-phosphate isomerase (EC 5.3.1.9). Genes: pgi (SAMN04488087_2215, A0A1M6W2J9)
  alpha-D-glucose 6-phosphate = beta-D-fructose 6-phosphate [RHEA:11816]
Member: triose-phosphate isomerase (EC 5.3.1.1). Genes: tpiA (SAMN04488087_0374, A0A1M6PXD4)
  D-glyceraldehyde 3-phosphate = dihydroxyacetone phosphate [RHEA:18585]
Member: phosphoenolpyruvate carboxykinase (ATP) (EC 4.1.1.49). Genes: pckA (SAMN04488087_0070, A0A1M6P832)
  oxaloacetate + ATP = phosphoenolpyruvate + ADP + CO2 [RHEA:18617]

Pathway: gluconeogenesis (carbohydrate biosynthesis) in Rhodothermus profundi.
